Glycine and Serine Metabolism in Nocardioides alpinus CGMCC 1 10697
Subsystem of EMBL GEMs Nocardioides alpinus CGMCC 1 10697, a genome-scale metabolic model of Nocardioides alpinus CGMCC 1 10697. It holds 9 reactions and 10 genes.
The model file names no subsystems; reactions are grouped by the subsystem or pathway that their identifiers have in BiGG, VMH, KEGG or MetaCyc, so a group may be only a fragment of its pathway.

1. D-serine dehydrogenase
   NADP+ + D-Serine <-> 2-Aminomalonate semialdehyde + H+ + NADPH  (cytosol)
   Genes: WP_091198506.1

2. L-serine dehydrogenase, EC 1.1.1.276
   NADP+ + L-Serine <-> 2-Aminomalonate semialdehyde + H+ + NADPH  (cytosol)
   Genes: WP_091198506.1

3. Glycerate kinase, EC 2.7.1.31
   ATP + (R)-Glycerate -> D-Glycerate 2-phosphate + ADP + H+  (cytosol)
   Genes: WP_091195937.1

4. Phosphoglycerate dehydrogenase, EC 1.1.1.95
   3-Phospho-D-glycerate + NAD+ -> 3-Phosphohydroxypyruvate + H+ + NADH  (cytosol)
   Genes: WP_091196419.1

5. Phosphoserine transaminase, EC 2.6.1.52
   3-Phosphohydroxypyruvate + L-Glutamate -> 2-Oxoglutarate + O-Phospho-L-serine  (cytosol)
   Genes: WP_091194099.1

6. Phosphoserine phosphatase (L-serine), EC 3.1.3.3
   H2O + O-Phospho-L-serine -> Phosphate + L-Serine  (cytosol)
   Genes: WP_091193551.1 or WP_091199321.1 or WP_091200649.1

7. Glycine hydroxymethyltransferase, reversible, EC 2.1.2.1
   L-Serine + 5,6,7,8-Tetrahydrofolate <-> Glycine + H2O + 5,10-Methylenetetrahydrofolate  (cytosol)
   Genes: WP_091197104.1 or WP_091201546.1

8. Glycine C-acetyltransferase, EC 2.3.1.37
   Acetyl-CoA + Glycine <-> L-2-Amino-3-oxobutanoate + CoA  (cytosol)

9. L-serine deaminase, EC 4.3.1.19
   L-Serine -> Ammonium + Pyruvate  (cytosol)
   Genes: WP_091193475.1